# TGF-beta signaling pathway - Caloenas nicobarica (Nicobar pigeon)
KEGG pathway cnic04350
Organism: Caloenas nicobarica (Nicobar pigeon) (Eukaryotes > Animals > Birds > other Neoaves)
The steps and any description are KEGG's general ones. This genome's genes are matched to them by orthology.
Only part of this genome's gene assignments is listed here.
Class: Environmental Information Processing > Signal transduction

Interactions and regulation (reference wiring, genes placed by orthology)
- Key: -> activation, -| inhibition, => induced expression, =| repressed expression, --- binding, -+- dissociation, ..> indirect effect, -/- lost interaction, ... state change.
- BMP2 group (BMP2, BMP4, BMP6, 135991117 [BMP2]) -> BMPR1A/BMPR1B
- BMPR1A/BMPR1B -> SMAD1/SMAD5/SMAD9 (phosphorylation)
- BMPR1A/BMPR1B --- BMPR2/ACVR2A; the complex of HJV + NEO1
- INHBB -> BMPR1A/BMPR1B
- the complex of SMAD4/136000186 [SMAD4] + SMAD1/SMAD5/SMAD9 => HAMP
- the complex of Fe3+ + TF -> TFRC
- Fe3+ --- TF
- NEO1 --- HJV
- RGMA/RGMB --- BMPR1A/BMPR1B
- SMAD1/SMAD5/SMAD9 -> SMAD4/136000186 [SMAD4]
- GREM2/GREM1 -| BMP4 group (BMP2, BMP4, BMP5, BMP6, BMP7, GDF5, GDF6, GDF7, AMH, 135991117 [BMP2], 135997826 [BMP8])
- BMP4 group -> BMPR2/AMHR2
- NBL1 -| BMP4 group
- CHRD -| BMP4 group
- BMP2/BMP4/135991117 [BMP2] -> BMPR1A/BMPR1B
- NOG/135994577 [NOG] -| BMP4 group
- BAMBI -| BMPR1A/BMPR1B
- the complex of SMAD4/136000186 [SMAD4] + SMAD1/SMAD5/SMAD9 => ID1 group (ID1, ID2, ID3, ID4)
- MAPK1 -| SMAD1/SMAD5/SMAD9; SMAD2/SMAD3
- SMAD2/SMAD3 -> SMAD4/136000186 [SMAD4]
- TMEM53 -| SMAD1/SMAD5/SMAD9
- LEMD3 -| SMAD1/SMAD5/SMAD9; SMAD2/SMAD3
- THBS1 -| LTBP1
- LTBP1 -| TGFB1/TGFB2/TGFB3
- TGFB1/TGFB2/TGFB3 -> TGFBR2/135990279 [TGFBR2]
- TGFBR2/135990279 [TGFBR2] -> RHOA; PPP2R1A/PPP2CB/PPP2CA
- PPP2R1A/PPP2CB/PPP2CA -> RPS6KB2/RPS6KB1 (dephosphorylation)
- RHOA -> ROCK1
- DCN -| TGFB1/TGFB2/TGFB3
- IFNG -> SMAD6/135999995 [SMAD6] (indirect effect)
- SMAD6/135999995 [SMAD6] -| SMAD2/SMAD3; SMAD1/SMAD5/SMAD9
- SMAD6/135999995 [SMAD6] --- SMURF1/SMURF2
- SMURF1/SMURF2 -| the complex of TGFBR2/135990279 [TGFBR2] + TGFBR1
- BAMBI -| TGFBR1
- TGFBR1 -> SMAD2/SMAD3 (phosphorylation)
- ZFYVE9/ZFYVE16 -+- SMAD2/SMAD3
- the complex of SMAD4/136000186 [SMAD4] + SMAD2/SMAD3 -> the complex of TFDP1 + E2F5/E2F4 + RBL1
- the complex of TFDP1 + E2F5/E2F4 + RBL1 =| MYC
- the complex of SKP1 + CUL1 + RBX1 -| SMAD2/SMAD3
- SKI --- the complex of NCOR1 + SKIL + HDAC2/HDAC1 + SIN3A
- the complex of SKI + NCOR1 + SKIL + HDAC2/HDAC1 + SIN3A -| SMAD4/136000186 [SMAD4]
- FMOD -| TGFB1/TGFB2/TGFB3
- 136002882 [EMP3] --- TGFBR2/135990279 [TGFBR2]
- LRRC32/NRROS/135993686 [LRRC32] -> TGFB1/TGFB2/TGFB3 (binding/association)
- TGIF1/TGIF2 -| SMAD2/SMAD3
- FST -| INHBA group (INHBA, INHBB, 136000606 [INHBC], 136000416 [INHBE])
- INHBA group -> ACVR2A/ACVR2B
- INHBA group -| TGFB1/TGFB2/TGFB3; NODAL
- NODAL -> ACVR2A/ACVR2B
- 135987665 [LEFTY] -| TGFB1/TGFB2/TGFB3; NODAL
- BAMBI -| ACVR1B
- ACVR1B -> SMAD2/SMAD3 (phosphorylation)
- ACVR1B/ACVR1C -> SMAD2/SMAD3 (phosphorylation)
- the complex of SMAD4/136000186 [SMAD4] + SMAD2/SMAD3 => PITX2

Genes
- SKP1 (135993884): S-phase kinase-associated protein 1 [K03094]
- CUL1 (135985090): cullin 1 [K03347]
- PPP2R1A (136000747): serine/threonine-protein phosphatase 2A regulatory subunit A [K03456]
- RBX1 (136000471): E3 ubiquitin-protein ligase RBX1 [K03868; EC 2.3.2.32]
- MAPK1 (135995149): mitogen-activated protein kinase 1/3 [K04371; EC 2.7.11.24]
- MYC (135985562): Myc proto-oncogene protein [K04377]
- PPP2CB (135988129): serine/threonine-protein phosphatase 2A catalytic subunit [K04382; EC 3.1.3.16]
- PPP2CA (135993874): serine/threonine-protein phosphatase 2A catalytic subunit [K04382; EC 3.1.3.16]
- TGFBR2 (135986022): TGF-beta receptor type-2 [K04388; EC 2.7.11.30]
- 135990279: TGF-beta receptor type-2 [K04388; EC 2.7.11.30]
- EP300 (135985740): E1A/CREB-binding protein [K04498; EC 2.3.1.48]
- CREBBP (135994172): E1A/CREB-binding protein [K04498; EC 2.3.1.48]
- SMAD2 (136001756): mothers against decapentaplegic homolog 2 [K04500]
- 136000186: mothers against decapentaplegic homolog 4 [K04501]
- SMAD4 (136001645): mothers against decapentaplegic homolog 4 [K04501]
- RHOA (135993258): Ras homolog gene family, member A [K04513]
- ROCK1 (135985241): Rho-associated protein kinase 1 [K04514; EC 2.7.11.39]
- NCOR1 (135995511): nuclear receptor co-repressor 1 [K04650]
- CHRD (135991257): chordin [K04657]
- 135994577: noggin [K04658]
- NOG (135996175): noggin [K04658]
- DCN (135995418): decorin [K04660]
- FST (136001930): follistatin [K04661]
- BMP4 (135989286): bone morphogenetic protein 4 [K04662]
- BMP5 (135986671): bone morphogenetic protein 5 [K04663]
- GDF5 (135994692): growth differentiation factor 5 [K04664]
- AMH (135999205): anti-mullerian hormone [K04665]
- NODAL (135998572): nodal [K04666]
- INHBA (135985729): inhibin beta A chain [K04667]
- 135987665: left-right determination factor [K04668]
- ACVR2A (135990338): activin receptor type-2A [K04670; EC 2.7.11.30]
- BMPR2 (135990236): bone morphogenetic protein receptor type-2 [K04671; EC 2.7.11.30]
- AMHR2 (136000407): anti-mullerian hormone receptor type-2 [K04672; EC 2.7.11.30]
- BMPR1A (135990677): bone morphogenetic protein receptor type-1A [K04673; EC 2.7.11.30]
- TGFBR1 (135984904): TGF-beta receptor type-1 [K04674; EC 2.7.11.30]
- SMAD1 (135987964): mothers against decapentaplegic homolog 1 [K04676]
- SMAD6 (135992427): mothers against decapentaplegic homolog 6 [K04677]
- 135999995: mothers against decapentaplegic homolog 6 [K04677]
- SMURF1 (135994242): E3 ubiquitin ligase SMURF1/2 [K04678; EC 2.3.2.26]
- SMURF2 (135996318): E3 ubiquitin ligase SMURF1/2 [K04678; EC 2.3.2.26]
- ZFYVE9 (136001278): MAD, mothers against decapentaplegic interacting protein [K04679]
- ZFYVE16 (136001867): MAD, mothers against decapentaplegic interacting protein [K04679]
- ID1 (135994921): DNA-binding protein inhibitor ID1 [K04680]
- RBL1 (135994757): retinoblastoma-like protein 1 [K04681]
- E2F5 (135985964): transcription factor E2F4/5 [K04682]
- E2F4 (135991983): transcription factor E2F4/5 [K04682]
- TFDP1 (135984597): transcription factor Dp-1 [K04683]
- SP1 (136000521): transcription factor Sp1 [K04684]
- PITX2 (135988183): paired-like homeodomain transcription factor 2 [K04686]
- IFNG (135999342): interferon gamma [K04687]
- RPS6KB2 (135989153): ribosomal protein S6 kinase beta [K04688; EC 2.7.11.1]
- RPS6KB1 (135995832): ribosomal protein S6 kinase beta [K04688; EC 2.7.11.1]
- HDAC2 (135986702): histone deacetylase 1/2 [K06067; EC 3.5.1.98]
- HDAC1 (135997683): histone deacetylase 1/2 [K06067; EC 3.5.1.98]
- TFRC (135991364): transferrin receptor [K06503]
- NEO1 (135992517): neogenin [K06766]
- FBN1 (135992668): fibrillin 1 [K06825]
- RGMB (136001486): RGM domain family member B [K06847]
- FMOD (135997046): fibromodulin [K08121]
- BAMBI (135984727): BMP and activin membrane-bound inhibitor [K10162]
- SIN3A (135992547): paired amphipathic helix protein Sin3a [K11644]
- TGFB1 (136001092): transforming growth factor beta-1 [K13375]
- TGFB2 (135987135): transforming growth factor beta-2 [K13376]
- TGFB3 (135989944): transforming growth factor beta-3 [K13377]
- ACVR1B (136000495): activin receptor type-1B [K13567; EC 2.7.11.30]
- ACVR1C (135990570): activin receptor type-1C [K13568; EC 2.7.11.30]
- BMPR1B (135988024): bone morphogenetic protein receptor type-1B [K13578; EC 2.7.11.30]
- ACVR2B (135985535): activin receptor type-2B [K13596; EC 2.7.11.30]
- TF (135991346): transferrin [K14736]
- BMP6 (135984912): bone morphogenetic protein 6 [K16620]
- BMP7 (135994726): bone morphogenetic protein 7 [K16621]
- 135997826: bone morphogenetic protein 8 [K16622]
- SMAD5 (135993875): mothers against decapentaplegic homolog 5 [K16790]
- SMAD9 (135999116): mothers against decapentaplegic homolog 9 [K16791]
- THBS1 (135988815): thrombospondin 1 [K16857]
- ID2 (135987170): DNA-binding protein inhibitor ID2 [K17693]
- ID3 (135997810): DNA-binding protein inhibitor ID3 [K17694]
- ID4 (135985678): DNA-binding protein inhibitor ID4 [K17695]
- SKIL (135991638): Ski-like protein [K18499]
- TGIF1 (135985590): homeobox protein TGIF1 [K19383]
- LEMD3 (135988515): inner nuclear membrane protein Man1 [K19410]
- TGIF2 (135994796): homeobox protein TGIF2 [K19553]
- NBL1 (135997554): neuroblastoma suppressor of tumorigenicity 1 [K19558]
- LTBP1 (135986505): latent transforming growth factor beta binding protein 1 [K19559]
- GDF6 (135985978): growth differentiation factor 6 [K20012]
- GDF7 (135987528): growth differentiation factor 7 [K20013]
- BMP2 (135987281): bone morphogenetic protein 2 [K21283]
- 135991117: bone morphogenetic protein 2 [K21283]
- INHBB (135990448): inhibin beta B chain [K22687]
- 136000606: inhibin beta C chain [K22688]
- 136000416: inhibin beta E chain [K22689]
- RGMA (135992723): repulsive guidance molecule A [K23096]
- HJV (135999973): hemojuvelin [K23100]
- HAMP (136000735): hepcidin [K23106]
- GREM2 (135987467): gremlin [K23318]
- GREM1 (135989524): gremlin [K23318]
- THSD4 (135992385): thrombospondin type-1 domain-containing protein 4 [K23377]
- SMAD3 (135992378): mothers against decapentaplegic homolog 3 [K23605]
- 136002882: epithelial membrane protein 3 [K26257]
- 135993686: transforming growth factor beta activator LRRC32 [K26316]
- LRRC32 (135994251): transforming growth factor beta activator LRRC32 [K26316]
- NRROS (135991563): transforming growth factor beta activator LRRC33 [K26317]
- SKI (135997361): Ski oncogene [K26503]
- TMEM53 (136002288): transmembrane protein 53 [K28359]
